Cysteine and methionine metabolism - Tetragenococcus osmophilus
KEGG pathway too00270
Organism: Tetragenococcus osmophilus (Prokaryotes > Bacteria > Bacilli > Tetragenococcus)
Derived from the reference map by orthology, which does not show that the pathway is active here.
Class: Metabolism > Amino acid metabolism

Cysteine and methionine are sulfur-containing amino acids. Cysteine is synthesized from serine through different pathways in different organism groups. In bacteria and plants, cysteine is converted from serine (via acetylserine) by transfer of hydrogen sulfide. In animals, methionine-derived homocysteine is used as sulfur source and its condensation product with serine (cystathionine) is converted to cysteine. Cysteine is metabolized to pyruvate in multiple routes. Methionine is an essential amino acid, which animals cannot synthesize. In bacteria and plants, methionine is synthesized from aspartate. S-Adenosylmethionine (SAM), synthesized from methionine and ATP, is a methyl group donor in many important transfer reactions including DNA methylation for regulation of gene expression. SAM may also be used to regenerate methionine in the methionine salvage pathway.

Cysteine biosynthesis, serine => cysteine (module M00021, complete in this genome)
(1) L-Serine <=> O-Acetyl-L-serine. L-Serine + Acetyl-CoA <=> O-Acetyl-L-serine + CoA (R00586, EC 2.3.1.30). Catalysed by serine O-acetyltransferase: C7K38_06630.
(2) O-Acetyl-L-serine + Hydrogen sulfide => L-Cysteine. O-Acetyl-L-serine + Hydrogen sulfide <=> L-Cysteine + Acetate (R00897, EC 2.5.1.47). Catalysed by cysteine synthase: cysK (C7K38_06605), C7K38_06620.

Methionine biosynthesis, aspartate => homoserine => methionine (module M00017, partly present)
(1) L-Aspartate => 4-Phospho-L-aspartate. ATP + L-Aspartate <=> ADP + 4-Phospho-L-aspartate (R00480, EC 2.7.2.4). Catalysed by aspartate kinase: C7K38_01260.
(2) 4-Phospho-L-aspartate => L-Aspartate 4-semialdehyde. L-Aspartate 4-semialdehyde + Orthophosphate + NADP+ <=> 4-Phospho-L-aspartate + NADPH + H+ (R02291, EC 1.2.1.11). Catalysed by aspartate-semialdehyde dehydrogenase: C7K38_03070.
(3) L-Aspartate 4-semialdehyde <=> L-Homoserine. L-Homoserine + NAD+ <=> L-Aspartate 4-semialdehyde + NADH + H+ (R01773, EC 1.1.1.3). Catalysed by homoserine dehydrogenase: C7K38_10980. Alternatively: L-Homoserine + NADP+ <=> L-Aspartate 4-semialdehyde + NADPH + H+ (R01775, EC 1.1.1.3). Catalysed by homoserine dehydrogenase: C7K38_10980.
(4) L-Homoserine <=> O-Succinyl-L-homoserine. Succinyl-CoA + L-Homoserine <=> CoA + O-Succinyl-L-homoserine (R01777, EC 2.3.1.46). Catalysed by homoserine O-succinyltransferase/O-acetyltransferase: C7K38_01915.
(5) O-Succinyl-L-homoserine => L-Cystathionine. Reaction R03260. No gene is listed for this step.
(6) From the product of step 3: L-Homoserine => O-Phospho-L-homoserine. ATP + L-Homoserine <=> ADP + O-Phospho-L-homoserine (R01771, EC 2.7.1.39). Catalysed by homoserine kinase: C7K38_10975.
(7) O-Phospho-L-homoserine => L-Cystathionine. Reaction R13363. No gene is listed for this step.
(8) L-Cystathionine => L-Homocysteine. L-Cystathionine + H2O <=> L-Homocysteine + Ammonia + Pyruvate (R01286, EC 4.4.1.13). Catalysed by cysteine-S-conjugate beta-lyase: C7K38_06625; cysteine-S-conjugate beta-lyase: C7K38_01570, C7K38_02055, C7K38_02300.
(9) L-Homocysteine => L-Methionine. Reaction R00946 or R04405. No gene is listed for this step.

Cysteine biosynthesis, methionine => cysteine (module M00609, partly present)
(1) L-Methionine => S-Adenosyl-L-methionine. Orthophosphate + Diphosphate + S-Adenosyl-L-methionine <=> ATP + L-Methionine + H2O (R00177, EC 2.5.1.6). Catalysed by S-adenosylmethionine synthetase: C7K38_05105.
(2) S-Adenosyl-L-methionine => S-Adenosyl-L-homocysteine. Reaction R10404. No gene is listed for this step.
(3) S-Adenosyl-L-homocysteine => S-Ribosyl-L-homocysteine. S-Adenosyl-L-homocysteine + H2O <=> S-Ribosyl-L-homocysteine + Adenine (R00194, EC 3.2.2.9). Catalysed by adenosylhomocysteine nucleosidase: C7K38_06235.
(4) S-Ribosyl-L-homocysteine => L-Homocysteine. S-Ribosyl-L-homocysteine <=> (S)-4,5-Dihydroxypentane-2,3-dione + L-Homocysteine (R01291, EC 4.4.1.21). Catalysed by S-ribosylhomocysteine lyase: C7K38_03950.
(5) L-Homocysteine => L-Cystathionine. Reaction R10305. No gene is listed for this step.
(6) L-Cystathionine <=> L-Cysteine. Reaction R01001. No gene is listed for this step.

Further reactions
- 5'-Methylthioadenosine => 5-Methylthio-D-ribose. 5'-Methylthioadenosine + H2O <=> Adenine + 5-Methylthio-D-ribose (R01401, EC 3.2.2.9). Catalysed by adenosylhomocysteine nucleosidase: C7K38_06235.
- Methanethiol => L-Methionine. O-Acetyl-L-homoserine + Methanethiol <=> L-Methionine + Acetate (R00651, EC 2.5.1.49). Catalysed by O-acetylhomoserine (thiol)-lyase: C7K38_01910.
- L-Homoserine => O-Acetyl-L-homoserine. Acetyl-CoA + L-Homoserine <=> CoA + O-Acetyl-L-homoserine (R01776, EC 2.3.1.31). Catalysed by homoserine O-succinyltransferase/O-acetyltransferase: C7K38_01915.
- O-Acetyl-L-homoserine => L-Homocysteine. O-Acetyl-L-homoserine + Hydrogen sulfide <=> L-Homocysteine + Acetate (R01287, EC 2.5.1.49). Catalysed by O-acetylhomoserine (thiol)-lyase: C7K38_01910.
- O-Acetyl-L-homoserine => L-Homocysteine. O-Acetyl-L-homoserine + Thiosulfate + Thioredoxin + H+ <=> L-Homocysteine + Sulfite + Thioredoxin disulfide + Acetate (R02026). Catalysed by O-acetylhomoserine (thiol)-lyase: C7K38_01910.
- 2-Oxobutanoate <=> (S)-2-Aminobutanoate. (S)-2-Aminobutanoate + 2-Oxoglutarate <=> 2-Oxobutanoate + L-Glutamate (R10991, EC 2.6.1.42). Catalysed by branched-chain amino acid aminotransferase: C7K38_06490.
- L-Cysteine <=> Pyruvate. L-Cysteine + H2O <=> Hydrogen sulfide + Pyruvate + Ammonia (R00782, EC 4.4.1.13). Catalysed by cysteine-S-conjugate beta-lyase: C7K38_06625; cysteine-S-conjugate beta-lyase: C7K38_01570, C7K38_02055, C7K38_02300.
- Mercaptopyruvate => 3-Mercaptolactate. 3-Mercaptolactate + NAD+ <=> Mercaptopyruvate + NADH + H+ (R03104, EC 1.1.1.27). Catalysed by L-lactate dehydrogenase: C7K38_04900, C7K38_05145, C7K38_06495.
- L-Cystine => Thiocysteine. L-Cystine + H2O <=> Pyruvate + Ammonia + Thiocysteine (R02408, EC 4.4.1.13). Catalysed by cysteine-S-conjugate beta-lyase: C7K38_06625; cysteine-S-conjugate beta-lyase: C7K38_01570, C7K38_02055, C7K38_02300.
- O-Phospho-L-serine <=> 3-Phosphonooxypyruvate. O-Phospho-L-serine + 2-Oxoglutarate <=> 3-Phosphonooxypyruvate + L-Glutamate (R04173, EC 2.6.1.52). Catalysed by phosphoserine aminotransferase: C7K38_03100.
- 3-Phosphonooxypyruvate <=> 3-Phospho-D-glycerate. 3-Phospho-D-glycerate + NAD+ <=> 3-Phosphonooxypyruvate + NADH + H+ (R01513, EC 1.1.1.95). Catalysed by D-3-phosphoglycerate dehydrogenase / 2-oxoglutarate reductase: C7K38_03095.
- O-Phospho-L-serine => L-Cysteine. O-Phospho-L-serine + Hydrogen sulfide <=> L-Cysteine + Orthophosphate (R07274, EC 2.5.1.47). Catalysed by cysteine synthase: cysK, C7K38_06620.
- L-Methionine S-oxide => L-Methionine. L-Methionine + Thioredoxin disulfide + H2O <=> L-Methionine S-oxide + Thioredoxin (R02025, EC 1.8.4.14). Catalysed by L-methionine (R)-S-oxide reductase: C7K38_07535.

Modules complete in this genome
- Cysteine biosynthesis, serine => cysteine (M00021)
